Organism: Pan troglodytes

Receptors in cell-cell communication lists:
1. C5AR1 (C5a anaphylatoxin chemotactic receptor 1): listed by ConnectomeDB2025; inferred from the human pair; PMID 10602324, 11773063, 15661745
2. C5AR2: listed by ConnectomeDB2025; inferred from the human pair; PMID 11773063

Ligand: C5